EMBL GEMs Croceitalea dokdonensis DOKDO 023: Transport, Outer Membrane
Organism: Croceitalea dokdonensis DOKDO 023
11 reactions and 4 genes.
The model file names no subsystems; reactions are grouped by the subsystem or pathway that their identifiers have in BiGG, VMH, KEGG or MetaCyc, so a group may be only a fragment of its pathway.

reaction | equation | compartment | EC | gene rule | PMID
2-oxobutanoate transport via diffusion (extracellular to periplasm) | 2-Oxobutanoate [extracellular space] ⇌ 2-Oxobutanoate [periplasm] | several | - | WP_054558622.1 or WP_054560116.1 | -
3-methylbutanoic acid transport via diffusion (extracellular to periplasm) | 3-Methylbutanoic acid [extracellular space] ⇌ 3-Methylbutanoic acid [periplasm] | several | - | WP_054558622.1 or WP_054560116.1 | -
3OXOADPt LPAREN ex RPAREN | 3-Oxoadipate [extracellular space] ⇌ 3-Oxoadipate [periplasm] | several | - | - | -
CHOLS LPAREN ex RPAREN | Choline sulfate [extracellular space] ⇌ Choline sulfate [periplasm] | several | - | WP_054557677.1 | -
Guanine transport via diffusion (extracellular to periplasm) | Guanine [extracellular space] ⇌ Guanine [periplasm] | several | - | WP_054558622.1 or WP_054560116.1 | -
Bicarbonate transport via diffusion (extracellular to periplasm) | Bicarbonate [extracellular space] ⇌ Bicarbonate [periplasm] | several | - | - | -
4-hydroxyphenylacetate transport via diffusion (extracellular to periplasm) | 4-Hydroxyphenylacetate [extracellular space] ⇌ 4-Hydroxyphenylacetate [periplasm] | several | - | WP_054560344.1 | -
KDO(2)-lipid IV A transport via vector (periplasm to extracellular) | KDO(2)-lipid IV(A) [periplasm] → KDO(2)-lipid IV(A) [extracellular space] | several | - | - | -
Oxalate:Formate antiporter (extracellular to periplasm) | Oxalate [extracellular space] ⇌ Oxalate [periplasm] | several | - | WP_054558622.1 or WP_054560116.1 | -
Salmochelin S4 Fe III transport via ton system extracellular | H+ [periplasm] + Salmochelin-S4-Fe-III [extracellular space] → H+ [cytosol] + Salmochelin-S4-Fe-III [periplasm] | several | - | - | -
Toluene  outer membrane porin transport | Toluene [extracellular space] ⇌ Toluene [periplasm] | several | - | WP_054558622.1 or WP_054560116.1 | -

Genes: WP_054558622.1, WP_054560116.1, WP_054557677.1, WP_054560344.1